L-isoleucine biosynthesis in Pseudomonas cerasi

Class: Amino-acid biosynthesis. Proteins placed by automatic annotation (unreviewed entries).

Sub-pathway: 2-oxobutanoate from L-threonine
Step 1 of 1: threonine ammonia-lyase (EC 4.3.1.19). Genes: ilvA1 (PL963_00306, A0A193SIJ9), ilvA3 (PL963_03733, A0A193SSN8)
  L-threonine = 2-oxobutanoate + NH4(+) [RHEA:22108]

Sub-pathway: L-isoleucine from 2-oxobutanoate
Step 1 of 4: acetolactate synthase (EC 2.2.1.6). Genes: ilvH (PL963_00480, A0A193SK04), ilvI (PL963_00481, A0A193SLY6)
  2 pyruvate + H(+) = (2S)-2-acetolactate + CO2 [RHEA:25249]
Step 2 of 4: ketol-acid reductoisomerase (NADP(+)) (EC 1.1.1.86); ketol-acid reductoisomerase [NAD(P)(+)] (EC 1.1.1.383). Genes: ilvC (PL963_00479, A0A193SJJ7)
  (2R)-2,3-dihydroxy-3-methylbutanoate + NADP(+) = (2S)-2-acetolactate + NADPH + H(+) [RHEA:22068]
  (2R,3R)-2,3-dihydroxy-3-methylpentanoate + NADP(+) = (S)-2-ethyl-2-hydroxy-3-oxobutanoate + NADPH + H(+) [RHEA:13493]
Step 3 of 4: dihydroxy-acid dehydratase (EC 4.2.1.9). Genes: ilvD (PL963_04870, A0A193SWQ4)
  (2R,3R)-2,3-dihydroxy-3-methylpentanoate = (S)-3-methyl-2-oxopentanoate + H2O [RHEA:27694]
  (2R)-2,3-dihydroxy-3-methylbutanoate = 3-methyl-2-oxobutanoate + H2O [RHEA:24809]
Step 4 of 4: branched-chain-amino-acid transaminase (EC 2.6.1.42). Genes: ilvE (PL963_01138, A0A193SMW9)
  L-isoleucine + 2-oxoglutarate = (S)-3-methyl-2-oxopentanoate + L-glutamate [RHEA:24801]
  L-valine + 2-oxoglutarate = 3-methyl-2-oxobutanoate + L-glutamate [RHEA:24813]
  L-leucine + 2-oxoglutarate = 4-methyl-2-oxopentanoate + L-glutamate [RHEA:18321]
